A KEGG organism pathway
Organism: Acidovorax sp. JS42 (Prokaryotes > Bacteria > Betaproteobacteria > Acidovorax)
Genes are placed on KEGG's reference pathway by orthology. The organism may not use every step.

Reactions
* 3-Fluorocatechol => 2-Fluoro-cis,cis-muconate. 3-Fluorocatechol + Oxygen <=> 2-Fluoro-cis,cis-muconate (R08114, EC 1.13.11.1). Catalysed by catechol 1,2-dioxygenase: Ajs_0142.
* 5-Fluoromuconolactone => 2-Maleylacetate. 5-Fluoromuconolactone + H2O <=> 2-Maleylacetate + Hydrofluoric acid (R08120, EC 3.1.1.45). Catalysed by carboxymethylenebutenolidase: Ajs_0260, Ajs_3316.
* 4-Fluorocatechol => 3-Fluoro-cis,cis-muconate. 4-Fluorocatechol + Oxygen <=> 3-Fluoro-cis,cis-muconate (R08115, EC 1.13.11.1). Catalysed by catechol 1,2-dioxygenase: Ajs_0142.
* 3-Fluoro-cis,cis-muconate <=> 4-Fluoromuconolactone (R08116, EC 5.5.1.1). Catalysed by muconate cycloisomerase: Ajs_0140.
* 4-Fluoromuconolactone => 2-Maleylacetate. 4-Fluoromuconolactone + H2O <=> 2-Maleylacetate + Hydrofluoric acid (R08121, EC 3.1.1.45). Catalysed by carboxymethylenebutenolidase: Ajs_0260, Ajs_3316.

Compounds on the reference map, across all species
Catechol; 2-Maleylacetate; 2-Chlorobenzoate; 2-Fluorobenzoate; 3-Fluorobenzoate; 4-Chlorobenzoate; 4-Fluorobenzoate; 4-Fluorobenzoyl-CoA; 4-Hydroxybenzoyl-CoA; 3,5-Dibromo-4-hydroxybenzoate; Bromoxynil; 4-Chlorobenzoyl-CoA; 2,4-Dichlorobenzoate; 2,4-Dichlorobenzoyl-CoA; Fluorobenzene; 3,5-Dibromo-4-hydroxybenzamide; 2,6-Dibromophenol; 2,6-Dibromohydroquinone; 2-Bromomaleylacetate; 3-Fluorocatechol; 4-Fluorocatechol; 3-Fluoro-cis,cis-muconate; 2-Fluoro-cis,cis-muconate; 4-Fluoromuconolactone; 5-Fluoromuconolactone; 3-Fluorocyclohexadiene-cis,cis-1,2-diol-1-carboxylate; 5-Fluorocyclohexadiene-cis,cis-1,2-diol-1-carboxylate; 4-Fluorocyclohexadiene-cis,cis-1,2-diol-1-carboxylate; 6-Fluorocyclohexadiene-cis,cis-1,2-diol-1-carboxylate; 2-Fluorocyclohexadiene-cis,cis-1,2-diol-1-carboxylate; 4-Fluorocyclohexadiene-cis,cis-1,2-diol; 1-Fluorocyclohexadiene-cis,cis-1,2-diol

This pathway is Fluorobenzoate degradation - Acidovorax sp. JS42.
KEGG pathway ajs00364
Class: Metabolism > Xenobiotics biodegradation and metabolism

Related pathways
* Benzoate degradation; Dioxin degradation
